Organism: Synechococcus sp. PCC 11901
Source: CyanoCyc_PCC11901 (gene list; steps from MetaCyc) (computationally predicted pathway/genome database)

Reaction steps:
1. H+ + L-aspartate => β-alanine + CO2 (EC 4.1.1.11)

Genes (1): FEK30_RS02265

Pathway name: β-alanine biosynthesis III

Identifier: PWY-5155
Synonyms: β-alanine biosynthesis III
Pathway class: β Alanine Biosynthesis
Part of: superpathway of coenzyme A biosynthesis I (bacteria)
Linked pathways: β-alanine -> phosphopantothenate biosynthesis I; L-aspartate -> L-aspartate biosynthesis
Expected taxonomic range: Archaea; Bacteria
